A KEGG organism pathway
Organism: Plesiomonas shigelloides (Prokaryotes > Bacteria > Enterobacteria > Plesiomonas)
The steps and any description are KEGG's general ones. This genome's genes are matched to them by orthology.
Only part of this genome's gene assignments is listed here.

Reactions
* D-Glucose 1-phosphate => UDP-glucose. UTP + D-Glucose 1-phosphate <=> Diphosphate + UDP-glucose (R00289, EC 2.7.7.9). Catalysed by UTP--glucose-1-phosphate uridylyltransferase: galU (SAMEA2665130_2085).
* D-Glucose 1-phosphate <=> D-Glucose 6-phosphate (R08639, EC 5.4.2.2). Catalysed by phosphoglucomutase: pgm (SAMEA2665130_2204).
* D-Glucose 6-phosphate <=> D-Fructose 6-phosphate (R00771, EC 5.3.1.9). Catalysed by glucose-6-phosphate isomerase: pgi (SAMEA2665130_2720).
* alpha,alpha'-Trehalose 6-phosphate => D-Glucose + D-Glucose 6-phosphate. H2O + alpha,alpha'-Trehalose 6-phosphate <=> D-Glucose + D-Glucose 6-phosphate (R00837, EC 3.2.1.93). Catalysed by trehalose-6-phosphate hydrolase: treA (SAMEA2665130_1630).
* alpha,alpha-Trehalose => alpha,alpha'-Trehalose 6-phosphate. alpha,alpha-Trehalose + Protein N(pi)-phospho-L-histidine <=> alpha,alpha'-Trehalose 6-phosphate + Protein histidine (R02780, EC 2.7.1.201). Catalysed by sugar PTS system EIIA component: crr (SAMEA2665130_0707); trehalose PTS system EIIBC or EIIBCA component: treB (SAMEA2665130_1631).
* 6-Phospho-beta-D-glucosyl-(1,4)-D-glucose => D-Glucose 6-phosphate + D-Glucose. 6-Phospho-beta-D-glucosyl-(1,4)-D-glucose + H2O <=> D-Glucose + D-Glucose 6-phosphate (R00839, EC 3.2.1.86). Catalysed by 6-phospho-beta-glucosidase: bglC (SAMEA2665130_2915).
* Maltose => D-Glucose. Maltose + H2O <=> 2 D-Glucose (R00028, EC 3.2.1.20). Catalysed by alpha-glucosidase: malL (SAMEA2665130_1350).
* Maltose => Maltose 6'-phosphate. Protein N(pi)-phospho-L-histidine + Maltose <=> Protein histidine + Maltose 6'-phosphate (R04111, EC 2.7.1.208). Catalysed by sugar PTS system EIIA component: crr; maltose PTS system EIICB or EIICBA component: ptsG_1 (SAMEA2665130_1351).
* Maltose 6'-phosphate => Maltose. Maltose 6'-phosphate + H2O <=> Maltose + Orthophosphate (R10486, EC 3.1.3.90). Catalysed by maltose 6'-phosphate phosphatase: SAMEA2665130_1352.
* Sucrose => D-Glucose + D-Fructose. Sucrose + H2O <=> D-Fructose + D-Glucose (R00801, EC 3.2.1.20). Catalysed by alpha-glucosidase: malL.
* Sucrose => Sucrose 6-phosphate. Sucrose + Protein N(pi)-phospho-L-histidine <=> Sucrose 6-phosphate + Protein histidine (R00811, EC 2.7.1.211). Catalysed by sucrose PTS system EIIBCA or EIIBC component: SAMEA2665130_0657.
* UDP-glucose => Cellulose. UDP-glucose + Cellulose <=> UDP + Cellulose (R02889, EC 2.4.1.12). Catalysed by cellulose synthase (UDP-forming): bcsA (SAMEA2665130_0065).

The pathway described above: Starch and sucrose metabolism - Plesiomonas shigelloides
KEGG pathway pshi00500
Class: Metabolism > Carbohydrate metabolism
